# One carbon pool by folate - Phocoena sinus (vaquita)
KEGG pathway psiu00670
Organism: Phocoena sinus (vaquita) (Eukaryotes > Animals > Mammals > Artiodactyla)
Genes are placed on KEGG's reference pathway by orthology. The organism may not use every step.
Class: Metabolism > Metabolism of cofactors and vitamins

## C1-unit interconversion, eukaryotes (module M00141, complete in this genome)
1. Tetrahydrofolate <=> 5,10-Methylenetetrahydrofolate. 5,10-Methylenetetrahydrofolate + Glycine + H2O <=> Tetrahydrofolate + L-Serine (R00945, EC 2.1.2.1). Catalysed by glycine hydroxymethyltransferase: SHMT1 (116745224), SHMT2 (116761317).
2. 5,10-Methylenetetrahydrofolate <=> 5,10-Methenyltetrahydrofolate. 5,10-Methylenetetrahydrofolate + NADP+ <=> 5,10-Methenyltetrahydrofolate + NADPH (R01220, EC 1.5.1.5). Catalysed by methylenetetrahydrofolate dehydrogenase (NADP+) / methenyltetrahydrofolate cyclohydrolase / formyltetrahydrofolate synthetase: MTHFD1 (116749725). Alternatively: 5,10-Methylenetetrahydrofolate + NAD+ <=> 5,10-Methenyltetrahydrofolate + NADH (R01218, EC 1.5.1.15). Catalysed by methylenetetrahydrofolate dehydrogenase(NAD+) / 5,10-methenyltetrahydrofolate cyclohydrolase: MTHFD2L (116754589), MTHFD2 (116764227).
3. 5,10-Methenyltetrahydrofolate <=> 10-Formyltetrahydrofolate. 5,10-Methenyltetrahydrofolate + H2O <=> 10-Formyltetrahydrofolate + H+ (R01655, EC 3.5.4.9). Catalysed by methylenetetrahydrofolate dehydrogenase (NADP+) / methenyltetrahydrofolate cyclohydrolase / formyltetrahydrofolate synthetase: MTHFD1; methylenetetrahydrofolate dehydrogenase(NAD+) / 5,10-methenyltetrahydrofolate cyclohydrolase: MTHFD2L, MTHFD2.
4. 10-Formyltetrahydrofolate <=> Tetrahydrofolate. Tetrahydrofolate + Formate + ATP <=> ADP + Orthophosphate + 10-Formyltetrahydrofolate (R00943, EC 6.3.4.3). Catalysed by methylenetetrahydrofolate dehydrogenase (NADP+) / methenyltetrahydrofolate cyclohydrolase / formyltetrahydrofolate synthetase: MTHFD1; monofunctional C1-tetrahydrofolate synthase, mitochondrial: MTHFD1L (116763633).

## Methionine degradation (module M00035, complete in this genome)
1. L-Methionine => S-Adenosyl-L-methionine. Orthophosphate + Diphosphate + S-Adenosyl-L-methionine <=> ATP + L-Methionine + H2O (R00177, EC 2.5.1.6). Catalysed by S-adenosylmethionine synthetase: 116741413, MAT2B (116751006), MAT2A (116764453).
2. S-Adenosyl-L-methionine => S-Adenosyl-L-homocysteine. S-Adenosyl-L-methionine + DNA cytosine <=> S-Adenosyl-L-homocysteine + 5-Methylcytosine in DNA (R04858, EC 2.1.1.37). Catalysed by DNA (cytosine-5)-methyltransferase 1: DNMT1 (116751270); DNA (cytosine-5)-methyltransferase 3: DNMT3A (116764100).
3. S-Adenosyl-L-homocysteine => L-Homocysteine. S-Adenosyl-L-homocysteine + H2O <=> Adenosine + L-Homocysteine (R00192, EC 3.13.2.1). Catalysed by adenosylhomocysteinase: AHCY (116739857), AHCYL2 (116759339), AHCYL1 (116761201).
4. L-Serine + L-Homocysteine => L-Cystathionine. L-Serine + L-Homocysteine <=> L-Cystathionine + H2O (R01290, EC 4.2.1.22). Catalysed by cystathionine beta-synthase: CBS (116753445).

## Betaine biosynthesis, choline => betaine (module M00555, complete in this genome)
1. Choline => Betaine aldehyde. Choline + Acceptor <=> Betaine aldehyde + Reduced acceptor (R01025, EC 1.1.99.1). Catalysed by choline dehydrogenase: CHDH (116762725).
2. Betaine aldehyde => Betaine. Betaine aldehyde + NAD+ + H2O <=> Betaine + NADH + 2 H+ (R02565, EC 1.2.1.8). Catalysed by aldehyde dehydrogenase family 7 member A1: ALDH7A1 (116750599). Alternatively: Betaine aldehyde + NADP+ + H2O <=> Betaine + NADPH + 2 H+ (R02566, EC 1.2.1.8). Catalysed by aldehyde dehydrogenase family 7 member A1: ALDH7A1.

## Betaine metabolism, animals, betaine => glycine (module M00974, complete in this genome)
1. Betaine => N,N-Dimethylglycine. Betaine + L-Homocysteine <=> N,N-Dimethylglycine + L-Methionine (R02821, EC 2.1.1.5). Catalysed by betaine-homocysteine S-methyltransferase: BHMT (116750387).
2. N,N-Dimethylglycine => Sarcosine. N,N-Dimethylglycine + Tetrahydrofolate + Electron-transferring flavoprotein <=> Sarcosine + 5,10-Methylenetetrahydrofolate + Reduced electron-transferring flavoprotein (R01565, EC 1.5.8.4). Catalysed by dimethylglycine dehydrogenase: DMGDH (116752240).
3. Sarcosine => Glycine. Sarcosine + Tetrahydrofolate + Electron-transferring flavoprotein <=> Glycine + 5,10-Methylenetetrahydrofolate + Reduced electron-transferring flavoprotein (R00611, EC 1.5.8.3). Catalysed by sarcosine dehydrogenase: SARDH (116755110).

## Further reactions
  L-Cystathionine => L-Cysteine. L-Cystathionine + H2O <=> L-Cysteine + Ammonia + 2-Oxobutanoate (R01001, EC 4.4.1.1). Catalysed by cystathionine gamma-lyase: CTH (116742995).
  5-Methyltetrahydrofolate <=> Tetrahydrofolate. 5-Methyltetrahydrofolate + L-Homocysteine <=> Tetrahydrofolate + L-Methionine (R00946, EC 2.1.1.13). Catalysed by 5-methyltetrahydrofolate--homocysteine methyltransferase: MTR (116741701).
  Tetrahydrofolate <=> 5,10-Methylenetetrahydrofolate. [Protein]-S8-aminomethyldihydrolipoyllysine + Tetrahydrofolate <=> Dihydrolipoylprotein + 5,10-Methylenetetrahydrofolate + Ammonia (R04125, EC 2.1.2.10). Catalysed by glycine cleavage system T protein (aminomethyltransferase): AMT (116762539).
  5,10-Methylenetetrahydrofolate => 5-Methyltetrahydrofolate. 5-Methyltetrahydrofolate + NADP+ <=> 5,10-Methylenetetrahydrofolate + NADPH + H+ (R01224, EC 1.5.1.53). Catalysed by methylenetetrahydrofolate reductase (NADPH): MTHFR (116748237).
  5,10-Methylenetetrahydrofolate <=> Dihydrofolate. dUMP + 5,10-Methylenetetrahydrofolate <=> Dihydrofolate + dTMP (R02101, EC 2.1.1.45). Catalysed by thymidylate synthase: TYMS (116738924).
  Dihydrofolate <=> Tetrahydrofolate. Tetrahydrofolate + NAD+ <=> Dihydrofolate + NADH + H+ (R00936, EC 1.5.1.3). Catalysed by dihydrofolate reductase: DHFR (116752344), 116757646, 116757985, 116759048, 116759053.
  Dihydrofolate <=> Tetrahydrofolate. Tetrahydrofolate + NADP+ <=> Dihydrofolate + NADPH + H+ (R00939, EC 1.5.1.3). Catalysed by dihydrofolate reductase: DHFR, 116757646, 116757985, 116759048, 116759053.
  5,10-Methenyltetrahydrofolate => Folinic acid. Folinic acid <=> 5,10-Methenyltetrahydrofolate + H2O (R02300, EC 2.1.2.10). Catalysed by glycine cleavage system T protein (aminomethyltransferase): AMT.
  Folinic acid => 5,10-Methenyltetrahydrofolate. ATP + Folinic acid + H+ <=> ADP + Orthophosphate + 5,10-Methenyltetrahydrofolate (R02301, EC 6.3.3.2). Catalysed by 5-formyltetrahydrofolate cyclo-ligase: 116747437.
  5,10-Methenyltetrahydrofolate <=> 5-Formiminotetrahydrofolate. 5-Formiminotetrahydrofolate + H+ <=> 5,10-Methenyltetrahydrofolate + Ammonia (R02302, EC 4.3.1.4). Catalysed by glutamate formiminotransferase / formiminotetrahydrofolate cyclodeaminase: FTCD (116752548).
  5-Formiminotetrahydrofolate <=> Tetrahydrofolate. 5-Formiminotetrahydrofolate + L-Glutamate <=> Tetrahydrofolate + N-Formimino-L-glutamate (R02287, EC 2.1.2.5). Catalysed by glutamate formiminotransferase / formiminotetrahydrofolate cyclodeaminase: FTCD.
  5,10-Methenyltetrahydrofolate => Tetrahydrofolate. 5'-Phosphoribosylglycinamide + 5,10-Methenyltetrahydrofolate + H2O <=> 5'-Phosphoribosyl-N-formylglycinamide + Tetrahydrofolate (R04326, EC 2.1.2.2). Catalysed by phosphoribosylamine--glycine ligase / phosphoribosylglycinamide formyltransferase / phosphoribosylformylglycinamidine cyclo-ligase: GART (116753349).
  Folinic acid => Tetrahydrofolate. Folinic acid + L-Glutamate <=> Tetrahydrofolate + N-Formyl-L-glutamate (R03189, EC 2.1.2.5). Catalysed by glutamate formiminotransferase / formiminotetrahydrofolate cyclodeaminase: FTCD.
  10-Formyltetrahydrofolate => Tetrahydrofolate. 10-Formyltetrahydrofolate + NADP+ + H2O <=> Tetrahydrofolate + CO2 + NADPH + H+ (R00941, EC 1.5.1.6). Catalysed by formyltetrahydrofolate dehydrogenase: ALDH1L2 (116761354), ALDH1L1 (116762583).
  10-Formyltetrahydrofolate <=> Tetrahydrofolate. 10-Formyltetrahydrofolate + 5'-Phosphoribosylglycinamide <=> Tetrahydrofolate + 5'-Phosphoribosyl-N-formylglycinamide (R04325, EC 2.1.2.2). Catalysed by phosphoribosylamine--glycine ligase / phosphoribosylglycinamide formyltransferase / phosphoribosylformylglycinamidine cyclo-ligase: GART.
  10-Formyltetrahydrofolate <=> Tetrahydrofolate. 10-Formyltetrahydrofolate + 1-(5'-Phosphoribosyl)-5-amino-4-imidazolecarboxamide <=> Tetrahydrofolate + 1-(5'-Phosphoribosyl)-5-formamido-4-imidazolecarboxamide (R04560, EC 2.1.2.3). Catalysed by phosphoribosylaminoimidazolecarboxamide formyltransferase / IMP cyclohydrolase: ATIC (116757062).
  Glycine + S-Adenosyl-L-methionine => Sarcosine + S-Adenosyl-L-homocysteine. S-Adenosyl-L-methionine + Glycine <=> S-Adenosyl-L-homocysteine + Sarcosine (R00367, EC 2.1.1.20). Catalysed by glycine N-methyltransferase: GNMT (116761635).
  L-Homocysteine => L-Methionine. S-Methyl-L-methionine + L-Homocysteine <=> 2 L-Methionine (R11063, EC 2.1.1.10). Catalysed by homocysteine S-methyltransferase: BHMT2 (116752241).
  Folate => Tetrahydrofolate. Tetrahydrofolate + 2 NAD+ <=> Folate + 2 NADH + 2 H+ (R00937, EC 1.5.1.3). Catalysed by dihydrofolate reductase: DHFR, 116757646, 116757985, 116759048, 116759053.
  Folate => Tetrahydrofolate. Tetrahydrofolate + 2 NADP+ <=> Folate + 2 NADPH + 2 H+ (R00940, EC 1.5.1.3). Catalysed by dihydrofolate reductase: DHFR, 116757646, 116757985, 116759048, 116759053.
  Folate <=> Dihydrofolate. Dihydrofolate + NAD+ <=> Folate + NADH + H+ (R02235, EC 1.5.1.3). Catalysed by dihydrofolate reductase: DHFR, 116757646, 116757985, 116759048, 116759053.
  Folate <=> Dihydrofolate. Dihydrofolate + NADP+ <=> Folate + NADPH + H+ (R02236, EC 1.5.1.3). Catalysed by dihydrofolate reductase: DHFR, 116757646, 116757985, 116759048, 116759053.

## Other genes on the map
  GLDC (116755400): glycine dehydrogenase (decarboxylating), mitochondrial isoform X1 [K00281; EC 1.4.4.2]
  116756816: LOW QUALITY PROTEIN: dihydrolipoyl dehydrogenase, mitochondrial-like [K00382; EC 1.8.1.4]
  116758249: LOW QUALITY PROTEIN: dihydrolipoyl dehydrogenase, mitochondrial-like [K00382; EC 1.8.1.4]
  DLD (116759602): dihydrolipoyl dehydrogenase, mitochondrial isoform X1 [K00382; EC 1.8.1.4]
  GCSH (116744191): glycine cleavage system H protein, mitochondrial [K02437]
  116749323: LOW QUALITY PROTEIN: glycine cleavage system H protein, mitochondrial-like [K02437]
  116753397: LOW QUALITY PROTEIN: glycine cleavage system H protein, mitochondrial-like [K02437]
  116754500: LOW QUALITY PROTEIN: glycine cleavage system H protein, mitochondrial-like [K02437]
  116757194: LOW QUALITY PROTEIN: glycine cleavage system H protein, mitochondrial-like [K02437]
  116761296: LOW QUALITY PROTEIN: glycine cleavage system H protein, mitochondrial-like [K02437]

## Modules complete in this genome
  Methionine degradation (M00035)
  C1-unit interconversion, eukaryotes (M00141)
  Cysteine biosynthesis, homocysteine + serine => cysteine (M00338)
  Betaine biosynthesis, choline => betaine (M00555)
  Glycine cleavage system (M00621)
  Betaine metabolism, animals, betaine => glycine (M00974)
